Nutrient uptake > metal homeostasis > iron > iron storage
Utricularia gibba, MapMan bin assignment (PLAZA 5.0)

Identifier: 25.4.2.4
Parent bin: Nutrient uptake > metal homeostasis > iron
Child terms with annotated genes: Nutrient uptake > metal homeostasis > iron > iron storage > non-haem ferritin (1); Nutrient uptake > metal homeostasis > iron > iron storage > iron transporter (PIC) (2); Nutrient uptake > metal homeostasis > iron > iron storage > iron transporter (VIT) (4)

Nutrient uptake > metal homeostasis > iron > iron storage > non-haem ferritin (1):
unitig_27.g24849

Nutrient uptake > metal homeostasis > iron > iron storage > iron transporter (PIC) (2):
- unitig_22.g5194
- unitig_8.g3679

Nutrient uptake > metal homeostasis > iron > iron storage > iron transporter (VIT) (4):
unitig_27.g25168 unitig_52.g17091 unitig_8.g4013 unitig_22.g5605
